A KEGG organism pathway
Organism: Liquorilactobacillus nagelii (Prokaryotes > Bacteria > Bacilli > Liquorilactobacillus)
Genes are placed on KEGG's reference pathway by orthology. The organism may not use every step.

[Reaction sequence 1]
1. D-Glucose 1-phosphate => dTDP-glucose. dTTP + D-Glucose 1-phosphate <=> Diphosphate + dTDP-glucose (R02328, EC 2.7.7.24). Catalysed by glucose-1-phosphate thymidylyltransferase: BSQ50_00360, BSQ50_04760.
2. dTDP-glucose => dTDP-4-oxo-6-deoxy-D-glucose. dTDP-glucose <=> dTDP-4-oxo-6-deoxy-D-glucose + H2O (R06513, EC 4.2.1.46). Catalysed by dTDP-glucose 4,6-dehydratase: BSQ50_00370, BSQ50_04750, BSQ50_04770.
3. dTDP-4-oxo-6-deoxy-D-glucose <=> dTDP-4-dehydro-beta-L-rhamnose (R06514, EC 5.1.3.13). Catalysed by dTDP-4-dehydrorhamnose 3,5-epimerase: BSQ50_00365, BSQ50_04765.
4. dTDP-4-dehydro-beta-L-rhamnose => dTDP-L-rhamnose. dTDP-L-rhamnose + NADP+ <=> dTDP-4-dehydro-beta-L-rhamnose + NADPH + H+ (R02777, EC 1.1.1.133). Catalysed by dTDP-4-dehydrorhamnose reductase: BSQ50_00375, BSQ50_04775.

[Reaction sequence 2 (genes listed for only part of it)]
1. D-Ribulose 5-phosphate <=> D-Arabinose 5-phosphate. D-Arabinose 5-phosphate <=> D-Ribulose 5-phosphate (R01530, EC 5.3.1.13). Catalysed by arabinose-5-phosphate isomerase: BSQ50_04380.
2. D-Arabinose 5-phosphate => 3-Deoxy-D-manno-octulosonate 8-phosphate. 3-Deoxy-D-manno-octulosonate 8-phosphate + Orthophosphate <=> Phosphoenolpyruvate + D-Arabinose 5-phosphate + H2O (R03254, EC 2.5.1.55). Catalysed by 2-dehydro-3-deoxyphosphooctonate aldolase (KDO 8-P synthase): BSQ50_04375.
3. 3-Deoxy-D-manno-octulosonate 8-phosphate => 3-Deoxy-D-manno-octulosonate. Reaction R03350. No gene is listed for this step.
4. 3-Deoxy-D-manno-octulosonate => CMP-3-deoxy-D-manno-octulosonate. Reaction R03351. No gene is listed for this step.

[Further reactions]
  UDP-glucose => UDP-glucuronate. UDP-glucose + H2O + 2 NAD+ <=> UDP-glucuronate + 2 NADH + 2 H+ (R00286, EC 1.1.1.22). Catalysed by UDPglucose 6-dehydrogenase: BSQ50_00350.
  UDP-N-acetyl-alpha-D-glucosamine <=> UDP-N-acetyl-D-mannosamine (R00420, EC 5.1.3.14). Catalysed by UDP-N-acetylglucosamine 2-epimerase (non-hydrolysing): BSQ50_01650.
  D-Glucose 1-phosphate <=> UDP-glucose. UTP + D-Glucose 1-phosphate <=> Diphosphate + UDP-glucose (R00289, EC 2.7.7.9). Catalysed by UTP--glucose-1-phosphate uridylyltransferase: BSQ50_08075.
  N-Acetyl-alpha-D-glucosamine 1-phosphate => UDP-N-acetyl-alpha-D-glucosamine. UTP + N-Acetyl-alpha-D-glucosamine 1-phosphate <=> Diphosphate + UDP-N-acetyl-alpha-D-glucosamine (R00416, EC 2.7.7.23). Catalysed by bifunctional UDP-N-acetylglucosamine pyrophosphorylase / glucosamine-1-phosphate N-acetyltransferase: BSQ50_01795.

[Compounds on the reference map, across all species]
UDP-glucose; UDP-N-acetyl-alpha-D-glucosamine; UDP-alpha-D-galactose; D-Fructose 6-phosphate; GDP-mannose; D-Glucose 1-phosphate; CMP-N-acetylneuraminate; UDP-glucuronate; UDP-N-acetyl-D-galactosamine; N-Acetylneuraminate; D-Mannose 6-phosphate; GDP-L-fucose; CDP-glucose; UDP-D-galacturonate; D-Mannose 1-phosphate; N-Acetyl-D-mannosamine; dTDP-4-dehydro-beta-L-rhamnose; dTDP-glucose; UDP-N-acetyl-D-mannosamine; CDP-4-dehydro-6-deoxy-D-glucose; GDP-4-dehydro-6-deoxy-D-mannose; CDP-abequose; UDP-L-iduronate; GDP-6-deoxy-D-talose; GDP-6-deoxy-D-mannose; dTDP-6-deoxy-beta-L-talose; dTDP-L-rhamnose; CDP-3,6-dideoxy-D-glucose; CDP-3,6-dideoxy-D-mannose; UDP-alpha-D-galactofuranose; dTDP-4-amino-4,6-dideoxy-D-glucose; CDP-4-dehydro-3,6-dideoxy-D-glucose; dTDP-4-amino-4,6-dideoxy-D-galactose; N-Acetyl-alpha-D-glucosamine 1-phosphate; UDP-N-acetyl-2-amino-2-deoxy-D-glucuronate; UDP-2-acetamido-4-dehydro-2,6-dideoxyglucose; UDP-2-acetamido-4-amino-2,4,6-trideoxy-alpha-D-glucose; dTDP-4-acetamido-4,6-dideoxy-D-glucose; UDP-N-acetyl-D-mannosaminouronate; dTDP-D-fucose; dTDP-4-oxo-6-deoxy-D-glucose; dTDP-3-oxo-6-deoxy-D-glucose; dTDP-3-amino-3,6-dideoxy-D-glucose; UDP-N-acetyl-D-galactosaminuronic acid; CDP-4-dehydro-3,6-dideoxy-D-glucose epimer; CDP-ascarylose; UDP-2,3-diacetamido-2,3-dideoxy-alpha-D-glucuronate; UDP-2,3-diacetamido-2,3-dideoxy-alpha-D-mannuronate; UDP-2-acetamido-2,6-dideoxy-beta-L-arabino-hexos-4-ulose; dTDP-3-amino-3,6-dideoxy-alpha-D-galactopyranose; dTDP-3-dehydro-6-deoxy-alpha-D-galactopyranose; UDP-4-amino-4,6-dideoxy-N-acetyl-beta-L-altrosamine; UDP-2,4-bis(acetamido)-2,4,6-trideoxy-beta-L-altropyranose; 2,4-Bis(acetamido)-2,4,6-trideoxy-beta-L-altropyranose; Pseudaminic acid; CMP-pseudaminic acid; dTDP-3-acetamido-3,6-dideoxy-alpha-D-galactopyranose; UDP-2-acetamido-3-amino-2,3-dideoxy-alpha-D-glucuronate; UDP-2-acetamido-2-deoxy-alpha-D-ribo-hex-3-uluronate; dTDP-4-acetamido-4,6-dideoxy-alpha-D-galactose; GDP-4-dehydro-3,6-dideoxy-alpha-D-mannose; GDP-beta-L-colitose; GDP-4-amino-4,6-dideoxy-alpha-D-mannose; GDP-4-acetamido-4,6-dideoxy-alpha-D-mannose; dTDP-alpha-D-fucofuranose; UDP-2-acetamido-2,6-dideoxy-beta-L-talose; UDP-2-acetamido-2,6-dideoxy-beta-L-lyxo-4-hexulose; UDP-N-acetyl-beta-L-fucosamine; UDP-2-acetamido-2-deoxy-alpha-D-galacturonamide; UDP-2,3-dideoxy-2-acetamido-3-acetamidino-alpha-D-mannuronic acid; UDP-2-acetamido-4-(D-alanylamino)-2,4,6-trideoxy-alpha-D-glucopyranose; UDP-2-acetamido-4-(D-alanylamino)-2,4,6-trideoxy-alpha-D-mannopyranose; 2-Acetamido-4-(D-alanylamino)-2,4,6-trideoxy-D-mannopyranose; 5-N-Acetyl-7-N-(D-alanyl)-legionaminic acid; CMP-5-N-acetyl-7-N-(D-alanyl)-legionaminic acid; UDP-2,4-diacetamido-2,4,6-trideoxy-beta-L-idose; UDP-2,4-diacetamido-2,4,6-trideoxy-beta-L-gulose; 2,4-Diacetamido-2,4,6-trideoxy-beta-L-gulose; 5,7-Diacetamido-3,5,7,9-tetradeoxy-L-glycero-D-galacto-non-2-ulosonic acid; CMP-5,7-diacetamido-3,5,7,9-tetradeoxy-L-glycero-D-galacto-non-2-ulosonic acid; dTDP-3-acetamido-3,6-dideoxy-alpha-D-glucose; UDP-2-acetamido-2,6-dideoxy-beta-L-mannose; UDP-2-acetamido-2,6-dideoxy-beta-L-glucose; UDP-2-acetamido-2,6-dideoxy-alpha-D-galactose; UDP-2-acetamido-2,6-dideoxy-alpha-D-glucose; UDP-2,6-dideoxy-2-acetamidino-beta-L-galactose; UDP-4-amino-4,6-dideoxy-N-acetyl-beta-L-idosamine; GDP-N-formyl-alpha-D-perosamine; UDP-2-acetamido-4-amino-2,4,6-trideoxy-D-galactose; UDP-2-acetamido-2-deoxy-L-altruronic acid

The pathway described above: O-Antigen nucleotide sugar biosynthesis - Liquorilactobacillus nagelii
KEGG pathway lng00541
Class: Metabolism > Glycan biosynthesis and metabolism

The O-antigen is a repetitive glycan polymer with a repeat unit of two to six sugar residues, and comprises the outermost and immunogenic domain of the lipopolysaccharide (map00540). Most of the sugar residues are derived from nucleotide sugars and the genes for their biosynthesis seem to be well conserved among Gram-negative bacterial species. They include UDP-sugars synthesized from Glc-1P via UDP-Glc or from GlcNAc-1P via UDP-GlcNAc, GDP-sugars synthesized from Fru-6P via GDP-Man, and dTDP-sugars and CDP-sugars synthesized from Glc-1P via dTDP-Glc and CDP-Glc, respectively. CMP-sugars are also synthesized from UDP-GlcNAc. The O-antigen nucleotide sugar biosynthesis genes often form gene clusters with glycosyltransferase genes and other processing genes such as for translocation and polymerization.

[Modules complete in this genome]
  dTDP-L-Rha biosynthesis, Glc-1P => dTDP-L-Rha (M00793)

[Related pathways]
  Amino sugar and nucleotide sugar metabolism
